Organism: Acer truncatum
Source: MapMan bin assignment (PLAZA 5.0)

ATPase component (2):
Atru.chr6.2561, Atru.chr6.2553

Component (1):
Atru.chr4.1802

MapMan bin: Cell cycle organisation > mitosis and meiosis > meiotic recombination > meiotic crossover > FIGL1-FLIP meiotic crossover regulator complex
Identifier: 13.3.5.5.5
Parent bin: Cell cycle organisation > mitosis and meiosis > meiotic recombination > meiotic crossover
Child terms with annotated genes: Cell cycle organisation > mitosis and meiosis > meiotic recombination > meiotic crossover > FIGL1-FLIP meiotic crossover regulator complex > ATPase component FIGL1 (2); Cell cycle organisation > mitosis and meiosis > meiotic recombination > meiotic crossover > FIGL1-FLIP meiotic crossover regulator complex > component FLIP (1)
